Gut microbiome atlas model msp_1837: Streptomycin biosynthesis
Organism: unclassified Alistipes (metagenomic species pangenome msp_1837)
7 reactions.
The model file names no subsystems; reactions are grouped by the subsystem or pathway that their identifiers have in BiGG, VMH, KEGG or MetaCyc, so a group may be only a fragment of its pathway.

1. ATP:D-glucose 6-phosphotransferase, EC 2.7.1.1, 2.7.1.2
   ATP + D-Glucose → ADP + D-glucose-6-phosphate  (cytosol)

2. myo-Inositol:NAD+ 2-oxidoreductase, EC 1.1.1.18
   NADH + H+ + 2-Inosose → NAD + L-Inositol  (cytosol)

3. 1D-myo-Inositol 3-phosphate phosphahydrolase, EC 3.1.3.25
   H2O + Inositol 3-phosphate → Phosphate + H+ + L-Inositol  (cytosol)

4. dTTP:alpha-D-glucose-1-phosphate thymidylyltransferase, EC 2.7.7.24, 2.7.7.33
   Glucose-1-phosphate + TTP ⇌ PPi + dTDPglucose  (cytosol)

5. dTDPglucose 4,6-hydro-lyase, EC 4.2.1.46
   dTDPglucose → H2O + dTDP-4-oxo-6-deoxy-D-glucose  (cytosol)

6. dTDP-4-dehydro-6-deoxy-D-glucose 3,5-epimerase, EC 5.1.3.13
   dTDP-4-oxo-6-deoxy-D-glucose ⇌ dTDP-4-oxo-L-rhamnose  (cytosol)

7. dTDP-6-deoxy-L-mannose:NADP+ 4-oxidoreductase, EC 1.1.1.133
   NADPH + H+ + dTDP-4-oxo-L-rhamnose → NADP + dTDP-rhamnose  (cytosol)